UMP biosynthesis via salvage pathway in Caldicellulosiruptor obsidiansis OB47

Class: Pyrimidine metabolism. Proteins placed by automatic annotation (unreviewed entries).

Sub-pathway: UMP from uracil
Step 1 of 1: uracil phosphoribosyltransferase (EC 2.4.2.9). Genes: upp (COB47_0589, D9TIS5)
  UMP + diphosphate = 5-phospho-alpha-D-ribose 1-diphosphate + uracil [RHEA:13017]
